One subsystem of Gut microbiome atlas model msp_0718, a genome-scale metabolic model of unclassified Rhodospirillales (metagenomic species pangenome msp_0718): 9 reactions.
The model file names no subsystems; reactions are grouped by the subsystem or pathway that their identifiers have in BiGG, VMH, KEGG or MetaCyc, so a group may be only a fragment of its pathway.

1. L-Tyrosine:2-oxoglutarate aminotransferase, EC 2.6.1.1, 2.6.1.1, 2.6.1.9, 2.6.1.5, 2.6.1.57, 2.6.1.9
   2-Oxoglutarate + L-Tyrosine ⇌ L-Glutamate + p-hydroxyphenylpyruvate  (cytosol)

2. O-Succinylbenzoate:CoA ligase (AMP-forming), EC 6.2.1.26
   ATP + CoA + H+ + Succinylbenzoate → PPi + AMP + Succinylbenzoyl-CoA  (cytosol)

3. 2-octaprenyl-6-hydroxyphenol methylase, EC 2.1.1.64
   S-Adenosyl-L-methionine + 2-Octaprenyl-6-hydroxyphenol → S-Adenosyl-homocysteine + H+ + 2-Octaprenyl-6-methoxyphenol  (cytosol)

4. 3-demethylubiquinone-9 3-o-methyltransferase, EC 2.1.1.64
   S-Adenosyl-L-methionine + 2-Octaprenyl-3-methyl-5-hydroxy-6-methoxy-1,4-benzoquinone ⇌ S-Adenosyl-homocysteine + Ubiquinone-8  (cytosol)

5. S-adenosyl-L-methionine:3-polyprenylcatechol 1-O-methyltransferase, EC 2.1.1.-
   S-Adenosyl-L-methionine + 3-Polyprenylcatechol ⇌ S-Adenosyl-homocysteine + 2-Polyprenyl-6-methoxyphenol  (cytosol)

6. rxn03397, EC 2.1.1.-
   S-Adenosyl-L-methionine + 2-Octaprenyl-6-methoxy-1,4-benzoquinone → S-Adenosyl-homocysteine + H+ + 2-Octaprenyl-3-methyl-6-methoxy-1,4-benzoquinone  (cytosol)

7. rxn04674, EC 2.1.1.-
   S-Adenosyl-L-methionine + Demethylphylloquinone → S-Adenosyl-homocysteine + H+ + Vitamin K1  (cytosol)

8. s-adenosylmethione:2-demethylmenaquinol methyltransferase, EC 2.1.1.-
   S-Adenosyl-L-methionine + H+ + 2dmmq7 → S-Adenosyl-homocysteine + mql7  (cytosol)

9. 2-succinyl-5-enolpyruvyl-6-hydroxy-3-cyclohexene-1-carboxylate, EC 2.2.1.9
   2-Oxoglutarate + H+ + Isochorismate → CO2 + 2-Succinyl-5-enolpyruvyl-6-hydroxy-3-cyclohexene-1-carboxylate  (cytosol)

Subsystem: Ubiquinone and other terpenoid-quinone biosynthesis